# Homologous recombination - Dyella terrae
KEGG pathway dta03440
Organism: Dyella terrae (Prokaryotes > Bacteria > other Gammaproteobacteria > Dyella)
Derived from the reference map by orthology, which does not show that the pathway is active here.
Class: Genetic Information Processing > Replication and repair

Genes
  DYST_00231: single-stranded-DNA-specific exonuclease RecJ [K07462; EC 3.1.-.-]
  DYST_03930: single-stranded DNA-binding protein [K03111]
  DYST_03089: DNA replication/repair protein RecF [K03629]
  DYST_00865: DNA repair protein RecO [K03584]
  DYST_04882: recombination mediator RecR [K06187]
  DYST_04585: recombinase RecA [K03553]
  DYST_02490: DNA polymerase I [K02335; EC 2.7.7.7]
  DYST_04022: Holliday junction branch migration protein RuvA [K03550]
  DYST_04024: Holliday junction branch migration DNA helicase RuvB [K03551; EC 5.6.2.4]
  DYST_04021: crossover junction endodeoxyribonuclease RuvC [K01159; EC 3.1.21.10]
  DYST_03782: ATP-dependent DNA helicase RecG [K03655; EC 5.6.2.4]
  DYST_04687: exodeoxyribonuclease V subunit beta [K03582; EC 3.1.11.5]
  DYST_04688: exodeoxyribonuclease V subunit gamma [K03583; EC 3.1.11.5]
  DYST_04686: exodeoxyribonuclease V subunit alpha [K03581; EC 3.1.11.5]
  DYST_04472: DNA polymerase III subunit alpha [K02337; EC 2.7.7.7]
  DYST_03090: DNA polymerase III subunit beta [K02338; EC 2.7.7.7]
  DYST_04880: DNA polymerase III subunit gamma/tau [K02343; EC 2.7.7.7]
  DYST_01766: DNA polymerase III subunit delta [K02340; EC 2.7.7.7]
  DYST_04903: DNA polymerase III subunit delta' [K02341; EC 2.7.7.7]
  DYST_00894: DNA polymerase III subunit epsilon [K02342; EC 2.7.7.7]
  DYST_02061: DNA polymerase III subunit chi [K02339; EC 2.7.7.7]
  DYST_02294: primosomal protein N' [K04066; EC 5.6.2.4]
